Galactose metabolism in Hyphomonas jannaschiana VP2

Class: Carbohydrate metabolism. Proteins placed by automatic annotation (unreviewed entries).

Member: UDP-glucose 4-epimerase (EC 5.1.3.2). Genes: HJA_08302 (A0A059FF80)
  UDP-alpha-D-glucose = UDP-alpha-D-galactose [RHEA:22168]
